GDP-L-fucose biosynthesis via de novo pathway in Mycolicibacterium anyangense

Class: Nucleotide-sugar biosynthesis. Proteins placed by automatic annotation (unreviewed entries).

Sub-pathway: GDP-L-fucose from GDP-alpha-D-mannose
Step 2 of 2: GDP-L-fucose synthase (EC 1.1.1.271). Genes: epiA (MANY_49060, A0A6N4WEQ8)
  GDP-beta-L-fucose + NADP(+) = GDP-4-dehydro-alpha-D-rhamnose + NADPH + H(+) [RHEA:18885]
